RNA processing > RNA modification > thiolation > CTU1-URM1 pathway > CTU1-CTU2 tRNA thiouridylase complex > component CTU2
Sorghum bicolor, MapMan bin assignment (PLAZA 5.0)

Identifier: 16.5.5.1.4.2
Parent bin: RNA processing > RNA modification > thiolation > CTU1-URM1 pathway > CTU1-CTU2 tRNA thiouridylase complex

Genes assigned to this bin (1):
- LOC8074299 (cytoplasmic tRNA 2-thiolation protein 2)
